Phosphatidylinositol phosphate biosynthesis in Mycobacterium heidelbergense

Class: Phospholipid metabolism. Proteins placed by automatic annotation (unreviewed entries).

Member. Genes: BST25_03790 (A0A1X0DUU8)
  1,2-di-(9Z-octadecenoyl)-sn-glycero-3-cytidine-5'-diphosphate + 1D-myo-inositol 3-phosphate = 1,2-di-(9Z-octadecenoyl)-sn-glycero-3-phospho-(1D-myo-inositol-3-phosphate) + CMP + H(+) [RHEA:61216]
  a CDP-1,2-diacyl-sn-glycerol + 1D-myo-inositol 3-phosphate = a 1,2-diacyl-sn-glycero-3-phospho-(1D-myo-inositol-3-phosphate) + CMP + H(+) [RHEA:60504]
